Organism: Paracoccus salipaludis. Proteins placed by automatic annotation (unreviewed entries).

Sub-pathway: protein N(6)-(lipoyl)lysine from octanoyl-[acyl-carrier-protein]
Step 1 of 2: lipoyl(octanoyl) transferase (EC 2.3.1.181). Genes: lipB (CK240_05150, A0A2A2GM59)
  octanoyl-[ACP] + L-lysyl-[protein] = N(6)-octanoyl-L-lysyl-[protein] + holo-[ACP] + H(+) [RHEA:17665]
Step 2 of 2: lipoyl synthase (EC 2.8.1.8). Genes: lipA (CK240_14220, A0A2A2GI00)
  [[Fe-S] cluster scaffold protein carrying a second [4Fe-4S](2+) cluster] + N(6)-octanoyl-L-lysyl-[protein] + 2 oxidized [2Fe-2S]-[ferredoxin] + 2 S-adenosyl-L-methionine + 4 H(+) = [[Fe-S] cluster scaffold protein] + N(6)-[(R)-dihydrolipoyl]-L-lysyl-[protein] + 4 Fe(3+) + 2 hydrogen sulfide + 2 5'-deoxyadenosine + 2 L-methionine + 2 reduced [2Fe-2S]-[ferredoxin] [RHEA:16585]

Pathway: protein lipoylation via endogenous pathway (protein modification) in Paracoccus salipaludis.
